Organism: Striga asiatica. Proteins placed by automatic annotation (unreviewed entries).

Other members. Genes: STAS_06463 (A0A5A7PCS6), STAS_07180 (A0A5A7PG00), STAS_33400 (A0A5A7RD97), STAS_33403 (A0A5A7RE47)

Pathway: polypeptide chain elongation (protein biosynthesis) in Striga asiatica.
